Phosphatidylethanolamine biosynthesis in Salsuginibacillus halophilus

Class: Phospholipid metabolism. Proteins placed by automatic annotation (unreviewed entries).

Other members. Genes: B0H94_10772 (A0A2P8HFS3)
